# Novobiocin biosynthesis - Streptomyces qinzhouensis
KEGG pathway sqz00401
Organism: Streptomyces qinzhouensis (Prokaryotes > Bacteria > Actinomycetota > Streptomyces)
The steps and any description are KEGG's general ones. This genome's genes are matched to them by orthology.
Class: Metabolism > Biosynthesis of other secondary metabolites

Reactions
L-Tyrosine <=> 3-(4-Hydroxyphenyl)pyruvate. L-Tyrosine + 2-Oxoglutarate <=> 3-(4-Hydroxyphenyl)pyruvate + L-Glutamate (R00734, EC 2.6.1.1, 2.6.1.9). Catalysed by aspartate aminotransferase: FQU76_00410, FQU76_20505, FQU76_33330; histidinol-phosphate aminotransferase: FQU76_06000, FQU76_06865, hisC (FQU76_16190).
Prephenate => 3-(4-Hydroxyphenyl)pyruvate. Prephenate + NAD+ <=> 3-(4-Hydroxyphenyl)pyruvate + CO2 + NADH + H+ (R01728, EC 1.3.1.12). Catalysed by prephenate dehydrogenase: FQU76_05495.
